TRNA-queuosine biosynthesis in Petrimonas mucosa

Class: tRNA modification. Proteins placed by automatic annotation (unreviewed entries).

Member: preQ1 synthase (EC 1.7.1.13). Genes: queF (ING2E5A_1621, A0A1G4G7E4)
  7-aminomethyl-7-carbaguanine + 2 NADP(+) = 7-cyano-7-carbaguanine + 2 NADPH + 3 H(+) [RHEA:13409]
Member: tRNA-guanosine(34) preQ1 transglycosylase (EC 2.4.2.29). Genes: tgt (ING2E5A_0024, A0A1G4G356)
  7-aminomethyl-7-carbaguanine + guanosine(34) in tRNA = 7-aminomethyl-7-carbaguanosine(34) in tRNA + guanine [RHEA:24104]
Member: S-adenosylmethionine:tRNA ribosyltransferase-isomerase (EC 2.4.99.17). Genes: queA 3 (ING2E5A_1876, A0A1G4G863)
  7-aminomethyl-7-carbaguanosine(34) in tRNA + S-adenosyl-L-methionine = epoxyqueuosine(34) in tRNA + adenine + L-methionine + 2 H(+) [RHEA:32155]
